Vesicle trafficking > vesicle target membrane fusion > SNARE membrane fusion complexes > Qc-type SNARE components > Bs14-group component
Solanum tuberosum, MapMan bin assignment (Mercator4 v7, UniTato)

Identifier: 22.8.1.4.4
Parent bin: Vesicle trafficking > vesicle target membrane fusion > SNARE membrane fusion complexes > Qc-type SNARE components

Genes assigned to this bin (3):
- Soltu.DM.06G001200
- Soltu.DM.09G026100
- Soltu.DM.09G021070
